Pathway: Ovarian steroidogenesis - Mus musculus (house mouse)
KEGG pathway mmu04913
Organism: Mus musculus (house mouse) (Eukaryotes > Animals > Mammals > Rodents)
Class: Organismal Systems > Endocrine system

The ovarian steroids, 17-beta estradiol (E2) and progesterone (P4), are critical for normal uterine function, establishment and maintenance of pregnancy, and mammary gland development. Furthermore, the local effects that are essential for normal ovarian physiology are dependent on the endocrine, paracrine, and autocrine actions of E2, P4, and androgens. In most mammals (including humans and mice), ovarian steroidogenesis occurs according to the two-cell/two-gonadotropin theory. This theory describes how granulosa and theca cells work together to make the ovarian steroids. Theca cells respond to LH signaling by increasing the expression of enzymes necessary for the conversion of cholesterol to androgens, such as androstenedione (A) and testosterone (T). Granulosa cells respond to FSH signaling by increasing the expression of enzymes necessary for the conversion of theca-derived androgens into estrogens (E2 and estrone).

Interactions and regulation:
Key: -> activation, -| inhibition, => induced expression, =| repressed expression, --- binding, -+- dissociation, ..> indirect effect, -/- lost interaction, ... state change.
Cga/Lhb -> Lhcgr
Lhcgr -> Gnas
Gnas -> Adcy4 group (Adcy4, Adcy3, Adcy6, Adcy7, Adcy8, Adcy9, Adcy2, Adcy5, Adcy1); Pla2g4a group (Pla2g4a, Pla2g4b, Pla2g4c, Pla2g4f, Pla2g4e, Pla2g4d)
Adcy4 group -> 3',5'-Cyclic AMP
3',5'-Cyclic AMP -> Prkaca/Prkacb; Pla2g4a group; Acot2 group (Acot2, Acot3, Acot4, Acot5, Acot1)
Prkaca/Prkacb => Star; Cyp17a1; Hsd3b8 group (Hsd3b8, Hsd3b9, Hsd3b1, Hsd3b2, Hsd3b3, Hsd3b4, Hsd3b5, Hsd3b6) (indirect effect)
Ins1/Ins2 -> Insr
Igf1 -> Igf1r
Cga/Fshb -> Fshr
Fshr -> Gnas
Prkaca/Prkacb => Cyp19a1; Hsd17b2; Hsd17b1/Hsd17b7 (indirect effect)

Genes:
Hsd3b8 (100043456): hydroxy-delta-5-steroid dehydrogenase, 3 beta- and steroid delta-isomerase-like [K00070; EC 1.1.1.145, 5.3.3.1]
Hsd3b9 (100043461): NADPH-dependent 3-keto-steroid reductase Hsd3b4 [K00070; EC 1.1.1.145, 5.3.3.1]
Cyp2j11 (100066): cytochrome P450, family 2, subfamily j, polypeptide 11 [K07418; EC 1.14.14.1, 1.14.14.73, 1.14.14.74, 1.14.14.75]
Adcy4 (104110): adenylate cyclase type 4 [K08044; EC 4.6.1.1]
Adcy3 (104111): adenylate cyclase type 3 isoform 1 [K08043; EC 4.6.1.1]
Adcy6 (11512): adenylate cyclase type 6 isoform 2 [K08046; EC 4.6.1.1]
Adcy7 (11513): adenylate cyclase type 7 [K08047; EC 4.6.1.1]
Adcy8 (11514): adenylate cyclase type 8 isoform 1 [K08048; EC 4.6.1.1]
Adcy9 (11515): adenylate cyclase type 9 isoform 1 [K08049; EC 4.6.1.1]
Alox5 (11689): polyunsaturated fatty acid 5-lipoxygenase [K00461; EC 1.13.11.34]
Bmp15 (12155): bone morphogenetic protein 15 preproprotein [K05498]
Bmp6 (12161): bone morphogenetic protein 6 preproprotein [K16620]
Cga (12640): glycoprotein hormones alpha chain precursor [K08522]
Cyp11a1 (13070): cholesterol side-chain cleavage enzyme, mitochondrial isoform 1 precursor [K00498; EC 1.14.15.6]
Cyp17a1 (13074): steroid 17-alpha-hydroxylase/17,20 lyase precursor [K00512; EC 1.14.14.19, 1.14.14.32]
Cyp19a1 (13075): aromatase [K07434; EC 1.14.14.14]
Cyp1a1 (13076): cytochrome P450 1A1 [K07408; EC 1.14.14.1]
Cyp1b1 (13078): cytochrome P450 1B1 isoform 1 [K07410; EC 1.14.14.1]
Cyp2j5 (13109): cytochrome P450 2J5 isoform 1 [K07418; EC 1.14.14.1, 1.14.14.73, 1.14.14.74, 1.14.14.75]
Cyp2j6 (13110): cytochrome P450 2J6 isoform 1 [K07418; EC 1.14.14.1, 1.14.14.73, 1.14.14.74, 1.14.14.75]
Fshb (14308): follitropin subunit beta precursor [K05250]
Fshr (14309): follicle-stimulating hormone receptor precursor [K04247]
Gnas (14683): protein GNAS isoform XLas [K04632]
Hsd17b1 (15485): 17-beta-hydroxysteroid dehydrogenase type 1 [K00044; EC 1.1.1.62]
Hsd17b2 (15486): estradiol 17-beta-dehydrogenase 2 isoform 1 [K13368; EC 1.1.1.62, 1.1.1.239]
Hsd17b7 (15490): 3-keto-steroid reductase/17-beta-hydroxysteroid dehydrogenase 7 isoform 2 [K13373; EC 1.1.1.62, 1.1.1.270]
Hsd3b1 (15492): 3 beta-hydroxysteroid dehydrogenase/Delta 5-->4-isomerase type 1 [K00070; EC 1.1.1.145, 5.3.3.1]
Hsd3b2 (15493): 3 beta-hydroxysteroid dehydrogenase/Delta 5-->4-isomerase type 2 [K00070; EC 1.1.1.145, 5.3.3.1]
Hsd3b3 (15494): 3 beta-hydroxysteroid dehydrogenase/Delta 5-->4-isomerase type 3 isoform 1 [K00070; EC 1.1.1.145, 5.3.3.1]
Hsd3b4 (15495): NADPH-dependent 3-keto-steroid reductase Hsd3b4 [K00070; EC 1.1.1.145, 5.3.3.1]
Hsd3b5 (15496): NADPH-dependent 3-keto-steroid reductase Hsd3b5 [K00070; EC 1.1.1.145, 5.3.3.1]
Hsd3b6 (15497): 3 beta-hydroxysteroid dehydrogenase/Delta 5-->4-isomerase type 6 [K00070; EC 1.1.1.145, 5.3.3.1]
Igf1 (16000): insulin-like growth factor I isoform 4 preproprotein [K05459]
Igf1r (16001): insulin-like growth factor 1 receptor precursor [K05087; EC 2.7.10.1]
Ins1 (16333): insulin-1 preproprotein [K04526]
Ins2 (16334): insulin-2 preproprotein [K04526]
Insr (16337): insulin receptor isoform A preproprotein [K04527; EC 2.7.10.1]
Ldlr (16835): low-density lipoprotein receptor isoform 1 precursor [K12473]
Lhb (16866): lutropin subunit beta precursor [K08521]
Lhcgr (16867): lutropin-choriogonadotropic hormone receptor isoform 1 precursor [K04248]
Acot2 (171210): acyl-coenzyme A thioesterase 2, mitochondrial precursor [K01068; EC 3.1.2.2]
Acot3 (171281): acyl-coenzyme A thioesterase 3 isoform 1 [K01068; EC 3.1.2.2]
Acot4 (171282): peroxisomal succinyl-coenzyme A thioesterase [K01068; EC 3.1.2.2]
Prkaca (18747): cAMP-dependent protein kinase catalytic subunit alpha isoform 1 [K04345; EC 2.7.11.11]
Prkacb (18749): cAMP-dependent protein kinase catalytic subunit beta isoform 1 [K04345; EC 2.7.11.11]
Pla2g4a (18783): cytosolic phospholipase A2 isoform 1 [K16342; EC 3.1.1.4]
Ptgs2 (19225): prostaglandin G/H synthase 2 precursor [K11987; EC 1.14.99.1]
Scarb1 (20778): scavenger receptor class B member 1 isoform 1 [K13885]
Star (20845): steroidogenic acute regulatory protein, mitochondrial precursor [K16931]
Adcy2 (210044): adenylate cyclase type 2 [K08042; EC 4.6.1.1]
Pla2g4b (211429): cytosolic phospholipase A2 beta [K16342; EC 3.1.1.4]
Acot5 (217698): acyl-coenzyme A thioesterase 5 isoform 1 [K01068; EC 3.1.2.2]
Adcy5 (224129): adenylate cyclase type 5 isoform 1 [K08045; EC 4.6.1.1]
Cyp2j13 (230459): cytochrome P450, family 2, subfamily j, polypeptide 13 isoform 2 [K07418; EC 1.14.14.1, 1.14.14.73, 1.14.14.74, 1.14.14.75]
Pla2g4c (232889): cytosolic phospholipase A2 gamma isoform 2 [K16342; EC 3.1.1.4]
Cyp2j12 (242546): cytochrome P450, family 2, subfamily j, polypeptide 12, pseudogene isoform 1 [K07418; EC 1.14.14.1, 1.14.14.73, 1.14.14.74, 1.14.14.75]
Acot1 (26897): acyl-coenzyme A thioesterase 1 [K01068; EC 3.1.2.2]
Pla2g4f (271844): cytosolic phospholipase A2 zeta isoform 1 [K16342; EC 3.1.1.4]
Pla2g4e (329502): cytosolic phospholipase A2 epsilon isoform 1 [K16342; EC 3.1.1.4]
Adcy1 (432530): adenylate cyclase type 1 [K08041; EC 4.6.1.1]
Cyp2j7 (546837): cytochrome P450, family 2, subfamily j, polypeptide 7 [K07418; EC 1.14.14.1, 1.14.14.73, 1.14.14.74, 1.14.14.75]
Cyp2j8 (665095): cytochrome P450, family 2, subfamily j, polypeptide 8 isoform 1 [K07418; EC 1.14.14.1, 1.14.14.73, 1.14.14.74, 1.14.14.75]
Cyp2j9 (74519): cytochrome P450, family 2, subfamily j, polypeptide 9 isoform 3 [K07418; EC 1.14.14.1, 1.14.14.73, 1.14.14.74, 1.14.14.75]
Pla2g4d (78390): cytosolic phospholipase A2 delta [K16342; EC 3.1.1.4]
